CTP biosynthesis via de novo pathway in Thermovibrio ammonificans HB-1

Class: Pyrimidine metabolism. Proteins placed by automatic annotation (unreviewed entries).

Sub-pathway: UDP from UMP (UMPK route)
Step 1 of 1: UMP kinase (EC 2.7.4.22). Genes: pyrH (Theam_0089, E8T358)
  UMP + ATP = UDP + ADP [RHEA:24400]

Sub-pathway: CTP from UDP
Step 2 of 2: CTP synthase (glutamine hydrolyzing) (EC 6.3.4.2). Genes: pyrG (Theam_0718, E8T6A1)
  UTP + L-glutamine + ATP + H2O = CTP + L-glutamate + ADP + phosphate + 2 H(+) [RHEA:26426]
  L-glutamine + H2O = L-glutamate + NH4(+) [RHEA:15889]
  UTP + NH4(+) + ATP = CTP + ADP + phosphate + 2 H(+) [RHEA:16597]
